FMN biosynthesis in Adhaeribacter arboris

Class: Cofactor biosynthesis. Proteins placed by automatic annotation (unreviewed entries).

Sub-pathway: FMN from riboflavin (ATP route)
Step 1 of 1: riboflavin kinase (EC 2.7.1.26); FAD synthase (EC 2.7.7.2). Genes: AHMF7605_09585 (A0A2T2YE19)
  riboflavin + ATP = FMN + ADP + H(+) [RHEA:14357]
  FMN + ATP + H(+) = FAD + diphosphate [RHEA:17237]
